Pathway: Phenylalanine metabolism - Actinidia eriantha (wild kiwifruit)
KEGG pathway aew00360
Organism: Actinidia eriantha (wild kiwifruit) (Eukaryotes > Plants > Eudicots > Actinidiaceae)
The steps and any description are KEGG's general ones. This genome's genes are matched to them by orthology.
Class: Metabolism > Amino acid metabolism

## Reactions
5-Carboxy-2-pentenoyl-CoA => (3S)-3-Hydroxyadipyl-CoA. 5-Carboxy-2-pentenoyl-CoA + H2O <=> (3S)-3-Hydroxyadipyl-CoA (R06942, EC 4.2.1.17). Catalysed by enoyl-CoA hydratase: 130760077, ECHIA (130773680).
(3S)-3-Hydroxyadipyl-CoA => 3-Oxoadipyl-CoA. (3S)-3-Hydroxyadipyl-CoA + NAD+ <=> 3-Oxoadipyl-CoA + NADH + H+ (R06941, EC 1.1.1.157). Catalysed by 3-hydroxybutyryl-CoA dehydrogenase: 130789114.
Phenyllactate <=> Phenylpyruvate. Phenyllactate + NAD+ <=> Phenylpyruvate + NADH + H+ (R01370, EC 1.1.1.237). Catalysed by hydroxyphenylpyruvate reductase: 130750426, 130788705.
Phenylpyruvate <=> L-Phenylalanine. L-Phenylalanine + 2-Oxoglutarate <=> Phenylpyruvate + L-Glutamate (R00694, EC 2.6.1.1, 2.6.1.5, 2.6.1.9). Catalysed by aspartate aminotransferase, chloroplastic: 130757153, 130765960; tyrosine aminotransferase: 130751012, 130751420, 130761651, TAT7 (130763007), 130773880, 130790158, 130790620; histidinol-phosphate aminotransferase: 130765809; aspartate aminotransferase, cytoplasmic: 130757285, 130765917; aspartate aminotransferase, mitochondrial: 130764691, 130773622, ASP1 (130789344); bifunctional aspartate aminotransferase and glutamate/aspartate-prephenate aminotransferase: 130784834, AAT (130785629), 130785639.
Phenylpyruvate => 2-Hydroxyphenylacetate. Phenylpyruvate + Oxygen <=> 2-Hydroxyphenylacetate + CO2 (R01372, EC 1.13.11.27). Catalysed by 4-hydroxyphenylpyruvate dioxygenase: PDS1 (130751587).
Phenylpyruvate <=> 2-Hydroxy-3-phenylpropenoate (R01378, EC 5.3.2.1). Catalysed by phenylpyruvate tautomerase: 130772273, 130783312, 130784798.
2-Phenylacetamide => Phenylacetic acid. 2-Phenylacetamide + H2O <=> Phenylacetic acid + Ammonia (R02540, EC 3.5.1.4). Catalysed by amidase: 130774618, 130780956, 130781006, 130781505, 130786290, 130793218, 130793353.
L-Phenylalanine => trans-Cinnamate. L-Phenylalanine <=> trans-Cinnamate + Ammonia (R00697, EC 4.3.1.24). Catalysed by phenylalanine ammonia-lyase: 130753481, 130753571, 130764547, 130767957, 130770795, 130771720, 130795441.
L-Phenylalanine => Phenethylamine. L-Phenylalanine <=> Phenethylamine + CO2 (R00699, EC 4.1.1.28). Catalysed by aromatic-L-amino-acid/L-tryptophan decarboxylase: 130750947, 130752079, AAS (130762224), 130774220, 130774279.
Phenethylamine <=> Phenylacetaldehyde. Phenethylamine + Oxygen + H2O <=> Phenylacetaldehyde + Ammonia + Hydrogen peroxide (R02613, EC 1.4.3.21). Catalysed by primary-amine oxidase: 130753452, 130753454, 130754258, 130761219, 130762796, 130763605, 130771948, 130772548, 130779824, 130781678, 130793921.
Phenyllactate <=> Phenylpyruvate. Phenyllactate + NADP+ <=> Phenylpyruvate + NADPH + H+ (R01371, EC 1.1.1.237). Catalysed by hydroxyphenylpyruvate reductase: 130750426, 130788705.
